Organism: Streptomyces swartbergensis. Proteins placed by automatic annotation (unreviewed entries).

Sub-pathway: FMN from riboflavin (ATP route)
Step 1 of 1: riboflavin kinase (EC 2.7.1.26); FAD synthase (EC 2.7.7.2). Genes: CA983_34090 (A0A243RJI1)
  riboflavin + ATP = FMN + ADP + H(+) [RHEA:14357]
  FMN + ATP + H(+) = FAD + diphosphate [RHEA:17237]

Pathway: FMN biosynthesis (cofactor biosynthesis) in Streptomyces swartbergensis.
